MapMan bin: Amino acid metabolism > biosynthesis > glutamate family > glutamate-derived amino acids > proline
Species: Magnolia biondii
Database: MapMan bin assignment (PLAZA 5.0)
Identifier: 4.1.1.1.4
Parent bin: Amino acid metabolism > biosynthesis > glutamate family > glutamate-derived amino acids
Child terms with annotated genes: Amino acid metabolism > biosynthesis > glutamate family > glutamate-derived amino acids > proline > main pathway (8); Amino acid metabolism > biosynthesis > glutamate family > glutamate-derived amino acids > proline > alternative pathway (1)

Amino acid metabolism > biosynthesis > glutamate family > glutamate-derived amino acids > proline > main pathway (8):
MBI09_g02151_MAGBIO, MBI10_g20272_MAGBIO, MBI03_g45406_MAGBIO, MBI14_g09013_MAGBIO, MBI13_g29520_MAGBIO, MBI03_g17131_MAGBIO, MBI05_g02644_MAGBIO, MBI14_g09012_MAGBIO

Amino acid metabolism > biosynthesis > glutamate family > glutamate-derived amino acids > proline > alternative pathway (1):
MBI02_g03072_MAGBIO
